One subsystem of AGORA2 Streptococcus constellatus subsp pharyngis SK1060, a genome-scale metabolic model of Streptococcus constellatus subsp pharyngis SK1060, version 2.01: 4 reactions and 10 genes.

- ATP + L-cysteine + 1-deoxy-D-xylulose 5-phosphate + L-tyrosine -> 4-Hydroxy-benzyl alcohol + 4-Methyl-5-(2-phosphoethyl)-thiazole + L-alanine + AMP + Carbon dioxide + Water + proton + Diphosphate in the cytosol. thiazole phosphate synthesis, encoded by (g.23362.CDS.928) and (g.23362.CDS.80 or g.23362.CDS.288 or g.23362.CDS.467). MetaNetX MNXR69971.
- ATP + Thiamin -> AMP + proton + Thiamine diphosphate in the cytosol. Thiamin Pyrophosphokinase (Ec 2.7.6.2), encoded by g.23362.CDS.2174 or g.23362.CDS.2227. KEGG R00619; MetaNetX MNXR104886.
- Water + Thiamin -> 4-Amino-5-hydroxymethyl-2-methylpyrimidine + 4-Methyl-5-(2-hydroxyethyl)-thiazole + proton in the cytosol. thiaminase (EC 3.5.99.2), encoded by g.23362.CDS.354. MetaNetX MNXR5106.
- ATP + Thiamin monophosphate -> ADP + Thiamine diphosphate in the cytosol. thiamine-phosphate kinase (EC 2.7.4.16), encoded by g.23362.CDS.2335 or g.23362.CDS.2024 or g.23362.CDS.1956.

Genes: g.23362.CDS.928, g.23362.CDS.80, g.23362.CDS.288, g.23362.CDS.467, g.23362.CDS.2174, g.23362.CDS.2227, g.23362.CDS.354, g.23362.CDS.2335, g.23362.CDS.2024, g.23362.CDS.1956

Subsystem: Thiamine metabolism